Cladonia grayi Cgr/DA2myc/ss v2.0 (Clagr3)
==========================================

Carbohydrate-active enzymes of this genome, by CAZy family (JGI protein ids).
Taxonomy ID: 27339
Lineage: cellular organisms; Eukaryota; Opisthokonta; Fungi; Dikarya; Ascomycota; saccharomyceta; Pezizomycotina; leotiomyceta; Lecanoromycetes; OSLEUM clade; Lecanoromycetidae; Lecanorales; Lecanorineae; Cladoniaceae; Cladonia
PMID: 31337355
Glycoside Hydrolases (GH) in 114 proteins; GlycosylTransferases (GT) in 99 proteins; Carbohydrate Esterases (CE) in 6 proteins; Auxiliary Activitys (AA) in 34 proteins; Carbohydrate-Binding Modules (CBM) in 22 proteins

GH2 (3): 11190; 6646; 828
GH3 (5): 2728; 5015; 1336; 7902; 2797
GH5 (8): 7998; 2192; 4929; 1077; 86; 10753; 6318; 2520
GH12 (1): 8145
GH13 (1): 7052
GH13+GH133 (1): 4514
GH13+GT5 (2): 6979; 3449
GH15+CBM20 (1): 5619
GH16 (9): 8024; 10000; 8648; 7331; 10374; 10664; 5131; 10296; 11194
GH17 (6): 129; 531; 5167; 9455; 4428; 9674
GH18 (8): 3607; 9770; 9010; 9577; 835; 2305; 2472; 8253
GH20 (2): 2609; 10032
GH25 (2): 4969; 8144
GH26 (1): 4928
GH27 (1): 4226
GH31 (3): 7786; 5495; 5484
GH32 (1): 857
GH35 (1): 2141
GH36 (1): 5297
GH37 (3): 283; 1001; 282
GH38 (1): 843
GH43 (1): 5879
GH45 (4): 3419; 7402; 2053; 4141
GH47 (5): 131; 10416; 2587; 3694; 8610
GH55 (3): 1449; 3608; 2584
GH63 (1): 1253
GH64 (1): 4478
GH65+CBM32 (1): 9609
GH71 (3): 2766; 8089; 3879
GH72 (4): 4931; 3783; 125; 10903
GH76 (3): 5187; 10299; 6186
GH81 (1): 1970
GH92 (1): 4607
GH93 (1): 1352
GH125 (2): 2040; 10610
GH128 (7): 2615; 8980; 6149; 3359; 7562; 750; 9142
GH132 (1): 808
GH135 (1): 8059
GH142 (1): 7462
GH152 (1): 1635
GHnc (6): 2513; 9737; 6853; 9701; 5679; 6922
GT1 (5): 5422; 11312; 9309; 8304; 2995
GT2 (14): 9697; 5578; 258; 11324; 6120; 3351; 9332; 7118; 7619; 5579; 5169; 4392; 6651; 9171
GT3 (1): 9397
GT4 (3): 8090; 1795; 2977
GT8 (7): 2273; 11079; 1456; 11276; 3781; 5833; 5165
GT15 (4): 6349; 8915; 612; 7861
GT17 (2): 4077; 10340
GT20 (1): 205
GT21 (1): 8447
GT22 (4): 815; 5239; 4820; 6515
GT24 (1): 327
GT31 (1): 4786
GT32 (4): 3859; 1347; 304; 3434
GT33 (1): 9266
GT34 (3): 3603; 1858; 9852
GT35 (1): 5563
GT39 (3): 7712; 2407; 11207
GT41 (1): 786
GT48 (1): 126
GT50 (1): 10197
GT57 (2): 10514; 4015
GT58 (1): 2157
GT59 (1): 10596
GT62 (6): 5682; 9122; 2093; 10119; 8221; 3784
GT66 (2): 5358; 5357
GT69 (3): 4011; 10342; 9119
GT71 (5): 2069; 4254; 5175; 4253; 6601
GT76 (1): 1891
GT90 (3): 3962; 2275; 5120
GT139 (1): 8964
GTnc (13): 299; 10295; 8959; 4471; 10373; 7687; 8949; 2758; 5604; 10294; 1563; 7960; 3701
CE3 (1): 9191
CE4 (1): 4995
CE5 (2): 8879; 9235
CE9 (1): 9993
CE16 (1): 61
AA1 (12): 6421; 3092; 1206; 1753; 5782; 6950; 344; 493; 2836; 2864; 11141; 8238
AA2 (1): 5270
AA3 (10): 5804; 6485; 7732; 1478; 2111; 3884; 2890; 3599; 11235; 5771
AA6 (1): 10702
AA9+CBM18 (1): 3307
AA11 (1): 9684
AA12 (1): 411
AA14 (1): 9571
CBM18 (1): 4666
CBM18+AA7 (1): 5718
CBM18+CBM18 (1): 1749
CBM18+CBM18+AA5 (1): 6255
CBM18+CBM18+GH18 (1): 3729
CBM18+GH16 (2): 1600; 2496
CBM21 (1): 6153
CBM32+AA5 (4): 10990; 6702; 8520; 6701
CBM48 (1): 12
CBM48+GH13 (1): 3571
CBM50 (1): 4032
CBM50+CBM50 (1): 9575
CBM50+CBM50+CBM50 (1): 3730
CBM52 (1): 6298
CBMnc (1): 4802